# Ribosome - Stenotrophomonas acidaminiphila
KEGG pathway sacz03010
Organism: Stenotrophomonas acidaminiphila (Prokaryotes > Bacteria > other Gammaproteobacteria > Stenotrophomonas)
The steps and any description are KEGG's general ones. This genome's genes are matched to them by orthology.
Class: Genetic Information Processing > Translation

## Genes
- rpsA (AOT14_21830): 30S ribosomal protein S1 [K02945]
- rpsB (AOT14_24800): 30S ribosomal protein S2 [K02967]
- rpsC (AOT14_08620): 30S ribosomal protein S3 [K02982]
- rpsD (AOT14_08790): 30S ribosomal protein S4 [K02986]
- rpsE (AOT14_08730): 30S ribosomal protein S5 [K02988]
- rpsF (AOT14_22710): 30S ribosomal protein S6 [K02990]
- rpsG (AOT14_08510): 30S ribosomal protein S7 [K02992]
- rpsH (AOT14_08700): 30S ribosomal protein S8 [K02994]
- rpsI (AOT14_31540): 30S ribosomal protein S9 [K02996]
- rpsJ (AOT14_08550): 30S ribosomal protein S10 [K02946]
- rpsK (AOT14_08780): 30S ribosomal protein S11 [K02948]
- rpsL (AOT14_08500): 30S ribosomal protein S12 [K02950]
- rpsM (AOT14_08770): 30S ribosomal protein S13 [K02952]
- rpsN (AOT14_08690): 30S ribosomal protein S14 [K02954]
- rpsO (AOT14_15250): 30S ribosomal protein S15 [K02956]
- rpsP (AOT14_12460): 30S ribosomal protein S16 [K02959]
- rpsQ (AOT14_08650): 30S ribosomal protein S17 [K02961]
- rpsR (AOT14_22700): 30S ribosomal protein S18 [K02963]
- rpsS (AOT14_08600): 30S ribosomal protein S19 [K02965]
- rpsT (AOT14_12120): 30S ribosomal protein S20 [K02968]
- rpsU (AOT14_00760): 30S ribosomal protein S21 [K02970]
- rplA (AOT14_08450): 50S ribosomal protein L1 [K02863]
- rplB (AOT14_08590): 50S ribosomal protein L2 [K02886]
- rplC (AOT14_08560): 50S ribosomal protein L3 [K02906]
- rplD (AOT14_08570): 50S ribosomal protein L4 [K02926]
- rplE (AOT14_08680): 50S ribosomal protein L5 [K02931]
- rplF (AOT14_08710): 50S ribosomal protein L6 [K02933]
- rplL (AOT14_08470): 50S ribosomal protein L7/L12 [K02935]
- rplI (AOT14_22690): 50S ribosomal protein L9 [K02939]
- rplJ (AOT14_08460): 50S ribosomal protein L10 [K02864]
- rplK (AOT14_08440): 50S ribosomal protein L11 [K02867]
- rplM (AOT14_31550): 50S ribosomal protein L13 [K02871]
- rplN (AOT14_08660): 50S ribosomal protein L14 [K02874]
- rplO (AOT14_08750): 50S ribosomal protein L15 [K02876]
- rplP (AOT14_08630): 50S ribosomal protein L16 [K02878]
- rplQ (AOT14_08810): 50S ribosomal protein L17 [K02879]
- rplR (AOT14_08720): 50S ribosomal protein L18 [K02881]
- rplS (AOT14_12490): 50S ribosomal protein L19 [K02884]
- rplT (AOT14_14290): 50S ribosomal protein L20 [K02887]
- rplU (AOT14_12070): 50S ribosomal protein L21 [K02888]
- rplV (AOT14_08610): 50S ribosomal protein L22 [K02890]
- rplW (AOT14_08580): 50S ribosomal protein L23 [K02892]
- rplX (AOT14_08670): 50S ribosomal protein L24 [K02895]
- rplY (AOT14_08310): 50S ribosomal protein L25/general stress protein Ctc [K02897]
- rpmA (AOT14_12080): 50S ribosomal protein L27 [K02899]
- rpmB (AOT14_35990): 50S ribosomal protein L28 [K02902]
- rpmC (AOT14_08640): 50S ribosomal protein L29 [K02904]
- rpmD (AOT14_08740): 50S ribosomal protein L30 [K02907]
- rpmE2 (AOT14_28290): 50S ribosomal protein L31 type B [K02909]
- rpmF (AOT14_10250): 50S ribosomal protein L32 [K02911]
- rpmG (AOT14_35980): 50S ribosomal protein L33 [K02913]
- rpmH (AOT14_37560): 50S ribosomal protein L34 [K02914]
- rpl35 (AOT14_14280): 50S ribosomal protein L35 [K02916]
- ykgO (AOT14_21850): 50S ribosomal protein L36 2 [K02919]
- AOT14_00460: 16S ribosomal RNA [K01977]
- AOT14_05800: 16S ribosomal RNA [K01977]
- AOT14_03470: 16S ribosomal RNA [K01977]
- AOT14_00490: 23S ribosomal RNA [K01980]
- AOT14_03500: 23S ribosomal RNA [K01980]
- AOT14_05830: 23S ribosomal RNA [K01980]
- AOT14_00500: 5S ribosomal RNA [K01985]
- AOT14_05840: 5S ribosomal RNA [K01985]
- AOT14_03510: 5S ribosomal RNA [K01985]
